# Cellular respiration > oxidative phosphorylation

Organism: Trifolium pratense
Source: MapMan bin assignment (PLAZA 5.0)

Cellular respiration > oxidative phosphorylation > NADH dehydrogenase complex (39):
- TPR.G9599
- TPR.G39971
- TPR.G2371
- TPR.G5902
- TPR.G17128
- TPR.G32174
- TPR.G27391
- TPR.G37794
- TPR.G23640
- TPR.G779
- TPR.G4015
- TPR.G17376
- TPR.G27187
- TPR.G10599
- TPR.G3591
- TPR.G27257
- TPR.G27937
- TPR.G37240
- TPR.G23206
- TPR.G37704
- TPR.G25632
- TPR.G27150
- TPR.G26406
- TPR.G21357
- TPR.G17077
- TPR.G40594
- TPR.G24266
- TPR.G6546
- TPR.G36608
- TPR.G8456
- TPR.G25178
- TPR.G20185
- TPR.G28320
- TPR.G2488
- TPR.G34164
- TPR.G17236
- TPR.G9766
- TPR.G2036
- TPR.G8538

Cellular respiration > oxidative phosphorylation > alternative NAD(P)H dehydrogenase activities (16):
TPR.G23014 TPR.G34573 TPR.G36739 TPR.G32435 TPR.G40292 TPR.G25715 TPR.G523 TPR.G37385 TPR.G8208 TPR.G1565 TPR.G21658 TPR.G15177 TPR.G30112 TPR.G18259 TPR.G10464 TPR.G17273

Cellular respiration > oxidative phosphorylation > cytochrome c reductase complex (10):
- TPR.G23444
- TPR.G15658
- TPR.G15141
- TPR.G7515
- TPR.G19749
- TPR.G7542
- TPR.G36555
- TPR.G15421
- TPR.G19525
- TPR.G1214

Cellular respiration > oxidative phosphorylation > cytochrome c (10):
TPR.G13188, TPR.G13784, TPR.G19588, TPR.G21718, TPR.G22134, TPR.G35025, TPR.G37987, TPR.G39220, TPR.G39619, TPR.G885

Cellular respiration > oxidative phosphorylation > cytochrome c oxidase complex (20):
- TPR.G581
- TPR.G7193
- TPR.G20406
- TPR.G8624
- TPR.G12131
- TPR.G37214
- TPR.G1264
- TPR.G23953
- TPR.G38677
- TPR.G38405
- TPR.G31377
- TPR.G26653
- TPR.G11293
- TPR.G38671
- TPR.G14815
- TPR.G1973
- TPR.G39025
- TPR.G2537
- TPR.G24845
- TPR.G22417

Cellular respiration > oxidative phosphorylation > ATP synthase complex (16):
- TPR.G32397
- TPR.G16259
- TPR.G1809
- TPR.G1112
- TPR.G36096
- TPR.G12160
- TPR.G2285
- TPR.G32155
- TPR.G4860
- TPR.G25448
- TPR.G25473
- TPR.G7050
- TPR.G21214
- TPR.G24877
- TPR.G39970
- TPR.G17014

Identifier: 2.4
Parent bin: Cellular respiration
Child terms with annotated genes: Cellular respiration > oxidative phosphorylation > NADH dehydrogenase complex (39); Cellular respiration > oxidative phosphorylation > alternative NAD(P)H dehydrogenase activities (16); Cellular respiration > oxidative phosphorylation > cytochrome c reductase complex (10); Cellular respiration > oxidative phosphorylation > cytochrome c (10); Cellular respiration > oxidative phosphorylation > cytochrome c oxidase complex (20); Cellular respiration > oxidative phosphorylation > ATP synthase complex (16)
